Organism: Secale cereale
Source: MapMan bin assignment (PLAZA 5.0)

Genes assigned to this bin (2):
- GWHGASIY042620
- GWHGASIY043134

MapMan bin: Protein homeostasis > ubiquitin-proteasome system > ubiquitin-fold protein conjugation > UFM conjugation > UFM-activating E1 protein
Identifier: 19.2.2.6.2
Parent bin: Protein homeostasis > ubiquitin-proteasome system > ubiquitin-fold protein conjugation > UFM conjugation
